# ErbB signaling pathway - Lethenteron reissneri (Far Eastern brook lamprey)
KEGG pathway lrj04012
Organism: Lethenteron reissneri (Far Eastern brook lamprey) (Eukaryotes > Animals > other Vertebrates > Jawless fishes)
Derived from the reference map by orthology, which does not show that the pathway is active here.
Class: Environmental Information Processing > Signal transduction

Interactions and regulation (reference wiring, genes placed by orthology):
- 133340300 [PLCG1]/133355776 [PLCG1]/133362993 [PLCG1] is linked to 133350540 [CAMK2]/133354559 [CAMK2] via D-myo-Inositol 1,4,5-trisphosphate.
- 133340300 [PLCG1]/133355776 [PLCG1]/133362993 [PLCG1] is linked to 133340618 [PRKCA]/133358823 [PRKCB] via Diacylglycerol.
- 133354374 [HBEGF] activates the complex of 133344587 [ERBB4] group (133344587 [ERBB4], 133345361 [ERBB4], 133346108 [ERBB4], 133349630 [ERBB4], 133358769 [ERBB4]) + 133344587 [ERBB4] group and 133344587 [ERBB4] group.
- 133344587 [ERBB4] group activates SHC1/133354191 [SHC1] by phosphorylation.
- 133344587 [ERBB4] group activates 133340992 [GRB2]/133348060 [GRB2] and PIK3CD/133352049 [PIK3R1_2_3].
- SHC1/133354191 [SHC1] activates 133340992 [GRB2]/133348060 [GRB2].
- 133340992 [GRB2]/133348060 [GRB2] activates SOS1.
- SOS1 activates 133351533 [HRAS] group (133351533 [HRAS], 133361707 [KRAS], 133361975 [KRAS], 133362052 [KRAS], 133362555 [KRAS], 133362592 [KRAS], 133362703 [KRAS], 133362828 [KRAS]).
- 133351533 [HRAS] group activates 133351739 [BRAF] group (133351739 [BRAF], 133355433 [BRAF], 133356416 [BRAF], 133356712 [BRAF], 133356826 [BRAF]).
- 133351739 [BRAF] group activates MAP2K1/133355212 [MAP2K1] by phosphorylation.
- MAP2K1/133355212 [MAP2K1] activates MAPK1 by phosphorylation.
- MAPK1 activates 133355444 [ELK1] by phosphorylation.
- PIK3CD/133352049 [PIK3R1_2_3] is linked to 133347062 [AKT]/133356301 [AKT] via Phosphatidylinositol-3,4,5-trisphosphate.
- 133347062 [AKT]/133356301 [AKT] inhibits 133358608 [GSK3B] and 133350294 [CDKN1A] by phosphorylation.
- 133354398 [EREG] activates 133344587 [ERBB4] group.
- 133353906 [NCK1] activates 133362891 [PAK1] group (133362891 [PAK1], 133362933 [PAK1], 133342402 [PAK5], 133352744 [PAK5]).
- 133362891 [PAK1] group acts indirectly on MAP2K4/MAP2K7.
- MAP2K4/MAP2K7 activates 133350571 [JNK]/133354536 [JNK] by phosphorylation.
- 133350571 [JNK]/133354536 [JNK] activates 133346493 [JUN]/133352083 [JUN] and 133355444 [ELK1] by phosphorylation.
- CRKL/133343934 [CRK] activates ABL1/133341743 [ABL1].
- 133350552 [NRG1] activates 133344587 [ERBB4] group.
- 133340992 [GRB2]/133348060 [GRB2] activates 133347652 [GAB1].
- 133347652 [GAB1] activates PIK3CD/133352049 [PIK3R1_2_3].
- 133344587 [ERBB4] group activates SHC1/133354191 [SHC1] by phosphorylation.
- 133344587 [ERBB4] group activates 133340992 [GRB2]/133348060 [GRB2] and PIK3CD/133352049 [PIK3R1_2_3].

Genes:
- PIK3CD (133351084): phosphatidylinositol 4,5-bisphosphate 3-kinase catalytic subunit delta isoform isoform X1 [K00922; EC 2.7.1.153]
- 133340300: 1-phosphatidylinositol 4,5-bisphosphate phosphodiesterase gamma-1-like [K01116; EC 3.1.4.11]
- 133355776: LOW QUALITY PROTEIN: 1-phosphatidylinositol 4,5-bisphosphate phosphodiesterase gamma-1-like [K01116; EC 3.1.4.11]
- 133362993: 1-phosphatidylinositol 4,5-bisphosphate phosphodiesterase gamma-1-like [K01116; EC 3.1.4.11]
- 133352049: phosphoinositide-3-kinase regulatory subunit alpha/beta/delta [K02649]
- 133340618: protein kinase C alpha type-like [K02677; EC 2.7.11.13]
- 133351533: GTPase HRas [K02833]
- 133358608: glycogen synthase kinase-3 beta-like isoform X1 [K03083; EC 2.7.11.26]
- SOS1 (133347355): LOW QUALITY PROTEIN: son of sevenless homolog 1 [K03099]
- 133340992: growth factor receptor-bound protein 2 [K04364]
- 133348060: growth factor receptor-bound protein 2 [K04364]
- 133351739: serine/threonine-protein kinase B-raf-like isoform X1 [K04365; EC 2.7.11.1]
- 133355433: serine/threonine-protein kinase A-Raf-like [K04365; EC 2.7.11.1]
- 133356416: LOW QUALITY PROTEIN: serine/threonine-protein kinase B-raf-like [K04365; EC 2.7.11.1]
- 133356712: serine/threonine-protein kinase B-raf-like [K04365; EC 2.7.11.1]
- 133356826: serine/threonine-protein kinase B-raf-like isoform X1 [K04365; EC 2.7.11.1]
- 133355212: dual specificity mitogen-activated protein kinase kinase 1-like [K04368; EC 2.7.12.2]
- MAP2K1 (133346627): dual specificity mitogen-activated protein kinase kinase 1 [K04369; EC 2.7.12.2]
- MAPK1 (133348473): mitogen-activated protein kinase 1 [K04371; EC 2.7.11.24]
- 133355444: ETS domain-containing protein Elk-1 [K04375]
- 133362891: serine/threonine-protein kinase PAK 2-like [K04409; EC 2.7.11.1]
- 133362933: LOW QUALITY PROTEIN: serine/threonine-protein kinase PAK 3-like [K04409; EC 2.7.11.1]
- MAP2K4 (133353425): dual specificity mitogen-activated protein kinase kinase 4 isoform X1 [K04430; EC 2.7.12.2]
- MAP2K7 (133348675): dual specificity mitogen-activated protein kinase kinase 7 isoform X1 [K04431; EC 2.7.12.2]
- 133343934: C-crk adapter molecule crk [K04438]
- CRKL (133348530): crk-like protein [K04438]
- 133350571: mitogen-activated protein kinase 8 isoform X1 [K04440; EC 2.7.11.24]
- 133354536: mitogen-activated protein kinase 8-like isoform X1 [K04440; EC 2.7.11.24]
- 133346493: transcription factor AP-1 [K04448]
- 133352083: transcription factor AP-1 [K04448]
- 133347062: RAC-alpha serine/threonine-protein kinase [K04456; EC 2.7.11.1]
- 133356301: RAC-alpha serine/threonine-protein kinase-like [K04456; EC 2.7.11.1]
- 133350540: calcium/calmodulin-dependent protein kinase type II delta chain isoform X1 [K04515; EC 2.7.11.17]
- 133354559: calcium/calmodulin-dependent protein kinase type II delta chain-like isoform X1 [K04515; EC 2.7.11.17]
- 133344587: receptor tyrosine-protein kinase erbB-4-like isoform X1 [K05085; EC 2.7.10.1]
- 133345361: receptor tyrosine-protein kinase erbB-4-like isoform X1 [K05085; EC 2.7.10.1]
- 133346108: receptor tyrosine-protein kinase erbB-4-like [K05085; EC 2.7.10.1]
- 133349630: epidermal growth factor receptor-like isoform X1 [K05085; EC 2.7.10.1]
- 133358769: receptor tyrosine-protein kinase erbB-4-like [K05085; EC 2.7.10.1]
- 133350552: neuregulin 1 [K05455]
- 133344092: focal adhesion kinase 1-like [K05725; EC 2.7.10.2]
- 133352972: focal adhesion kinase 1-like isoform X1 [K05725; EC 2.7.10.2]
- 133342402: serine/threonine-protein kinase PAK 5-like [K05736; EC 2.7.11.1]
- 133352744: LOW QUALITY PROTEIN: serine/threonine-protein kinase PAK 5-like [K05736; EC 2.7.11.1]
- 133354191: SHC-transforming protein 1 [K06279]
- SHC1 (133355129): SHC-transforming protein 1 [K06279]
- 133341743: tyrosine-protein kinase ABL1-like isoform X1 [K06619; EC 2.7.10.2]
- ABL1 (133354609): tyrosine-protein kinase ABL1 isoform X1 [K06619; EC 2.7.10.2]
- 133350294: cyclin-dependent kinase inhibitor 1A [K06625]
- 133339278: LOW QUALITY PROTEIN: eukaryotic translation initiation factor 4E-binding protein 1-like [K07205]
- 133353906: NCK adaptor protein 1 [K07365]
- 133361707: GTPase KRas-like [K07827]
- 133361975: GTPase KRas-like isoform X1 [K07827]
- 133362052: GTPase KRas-like [K07827]
- 133362555: GTPase HRas-like [K07827]
- 133362592: GTPase HRas-like [K07827]
- 133362703: GTPase KRas-like isoform X1 [K07827]
- 133362828: GTPase KRas-like [K07827]
- 133354374: amphiregulin-like [K08523]
- 133347652: GRB2-associated-binding protein 1-like isoform X1 [K09593]
- 133354398: epiregulin [K09784]
- 133358823: LOW QUALITY PROTEIN: protein kinase C beta type-like [K19662; EC 2.7.11.13]
- 133341985: E3 ubiquitin-protein ligase CBL-B-B-like [K22517; EC 2.3.2.27]
- 133358470: E3 ubiquitin-protein ligase CBL-like isoform X1 [K22517; EC 2.3.2.27]
- 133358472: E3 ubiquitin-protein ligase CBL-B-like [K22517; EC 2.3.2.27]
